Lipopolysaccharide Biosynthesis / Recycling in Gallionella capsiferriformans ES 2
Subsystem of EMBL GEMs Gallionella capsiferriformans ES 2, a genome-scale metabolic model of Gallionella capsiferriformans ES 2. It holds 43 reactions and 30 genes.
The model file names no subsystems; reactions are grouped by the subsystem or pathway that their identifiers have in BiGG, VMH, KEGG or MetaCyc, so a group may be only a fragment of its pathway.

reaction | equation | compartment | EC | gene rule | PMID
KDO(2)-lipid IV A transport via ABC system (periplasm to extracellular) | ATP [cytosol] + H2O [cytosol] + KDO(2)-lipid IV(A) [periplasm] → ADP [cytosol] + H+ [cytosol] + Phosphate [cytosol] + KDO(2)-lipid IV(A) [extracellular space] | several | - | - | -
3-deoxy -D-manno-octulosonic -acid 8-phosphate synthase | D-Arabinose 5-phosphate + H2O + Phosphoenolpyruvate → 3-Deoxy-D-manno-octulosonate 8-phosphate + Phosphate | cytosol | 2.5.1.55 | WP_013294134.1 | -
3-deoxy-manno-octulosonate-8-phosphatase | H2O + 3-Deoxy-D-manno-octulosonate 8-phosphate → 3-Deoxy-D-manno-2-octulosonate + Phosphate | cytosol | 3.1.3.45 | WP_013292264.1 | -
3-deoxy-manno-octulosonate cytidylyltransferase | CTP + 3-Deoxy-D-manno-2-octulosonate → CMP-3-deoxy-D-manno-octulosonate + Diphosphate | cytosol | 2.7.7.38 | WP_050752581.1 | -
3-deoxy-D-manno-octulosonic acid transferase | CMP-3-deoxy-D-manno-octulosonate + 2,3,2'3'-Tetrakis(beta-hydroxymyristoyl)-D-glucosaminyl-1,6-beta-D-glucosamine 1,4'-bisphosphate → CMP + H+ + KDO-lipid IV(A) | cytosol | 2.4.99.12 | WP_013294706.1 | -
3-deoxy-D-manno-octulosonic acid transferase | CMP-3-deoxy-D-manno-octulosonate + KDO-lipid IV(A) → CMP + H+ + KDO(2)-lipid IV(A) | cytosol | 2.4.99.13 | WP_013294706.1 | -
Endotoxin Synthesis (lauroyl transferase) | Dodecanoyl-ACP (n-C12:0ACP) + KDO(2)-lipid IV(A) → Acyl carrier protein + KDO(2)-lipid IV(A) with laurate | cytosol | 2.3.1.241 | WP_013294556.1 or WP_013294557.1 | -
UDP-N-acetylglucosamine acyltransferase | (R)-3-Hydroxytetradecanoyl-[acyl-carrier protein] + UDP-N-acetyl-D-glucosamine ⇌ Acyl carrier protein + UDP-3-O-(3-hydroxytetradecanoyl)-N-acetylglucosamine | cytosol | 2.3.1.129 | WP_013293730.1 or (WP_013292785.1 and WP_013293730.1) | -
UDP-3-O-acetylglucosamine deacetylase | H2O + UDP-3-O-(3-hydroxytetradecanoyl)-N-acetylglucosamine → Acetate + UDP-3-O-(3-hydroxytetradecanoyl)-D-glucosamine | cytosol | 3.5.1.108 | WP_041938178.1 | -
UDP-3-O-(3-hydroxymyristoyl)glucosamine acyltransferase | (R)-3-Hydroxytetradecanoyl-[acyl-carrier protein] + UDP-3-O-(3-hydroxytetradecanoyl)-D-glucosamine → Acyl carrier protein + H+ + UDP-2,3-bis(3-hydroxytetradecanoyl)glucosamine | cytosol | 2.3.1.191 | WP_013293732.1 | -
Lipid A disaccaride synthase | 2,3-Bis(3-hydroxytetradecanoyl)-beta-D-glucosaminyl 1-phosphate + UDP-2,3-bis(3-hydroxytetradecanoyl)glucosamine → H+ + Lipid A Disaccharide + UDP | cytosol | 2.4.1.182 | WP_013293729.1 | -
Tetraacyldisaccharide 4'kinase | ATP + Lipid A Disaccharide → ADP + H+ + 2,3,2'3'-Tetrakis(beta-hydroxymyristoyl)-D-glucosaminyl-1,6-beta-D-glucosamine 1,4'-bisphosphate | cytosol | 2.7.1.130 | WP_013292642.1 | -
UDP-sugar hydrolase | H2O + UDP-2,3-bis(3-hydroxytetradecanoyl)glucosamine → 2 H+ + 2,3-Bis(3-hydroxytetradecanoyl)-beta-D-glucosaminyl 1-phosphate + UMP | cytosol | 3.6.1.54 | WP_013294258.1 | -
Endotoxin Synthesis (myristoyl transferase) | KDO(2)-lipid IV(A) with laurate + Myristoyl-ACP (n-C14:0ACP) → Acyl carrier protein + KDO(2)-lipid (A) | cytosol | 2.3.1.243 | - | -
Heptosyltransferase I (LPS core synthesis) | ADP-L-glycero-D-manno-heptose + KDO(2)-lipid (A) → ADP + H+ + Heptosyl-kdo2-lipidA | cytosol | 2.4 | WP_013294720.1 | -
Heptosyltransferase II (LPS core synthesis) | ADP-L-glycero-D-manno-heptose + Heptosyl-kdo2-lipidA → ADP + H+ + Heptosyl-heptosyl-kdo2-lipidA | cytosol | 2 | WP_013292500.1 or WP_083777086.1 | -
Glucosyltransferase (LPS core synthesis) (glucosyl-(1->4Hep1)-heptosyl-(1->3)-heptosyl-(1->5)-kdo2-lipidA) | Heptosyl-heptosyl-kdo2-lipidA + UDPglucose → H+ + UDP + Glucosyl-heptosyl-heptosyl-kdo2-lipidA | cytosol | - | WP_013294717.1 | -
Heptosyltransferase (LPS core synthesis) (heptosyl-(1->3Hep2)-glucosyl-(1->4Hep1)-heptosyl-(1->3)-heptosyl-(1->5)-kdo2-lipidA) | ADP-L-glycero-D-manno-heptose + Glucosyl-heptosyl-heptosyl-kdo2-lipidA → ADP + H+ + Heptosyl-glucosyl-heptosyl-heptosyl-kdo2-lipidA | cytosol | - | - | -
Geobacter metallireucens modelified lipid A transport via ABC system (periplasm) | ATP [cytosol] + H2O [cytosol] + Heptosyl-glucosyl-heptosyl-heptosyl-kdo2-lipidA [cytosol] → ADP [cytosol] + H+ [cytosol] + Phosphate [cytosol] + Heptosyl-glucosyl-heptosyl-heptosyl-kdo2-lipidA [periplasm] | several | - | WP_013293563.1 | -
4-amino-4-deoxy-L-arabinotransferase (LPS lipid A modification, periplasmic face of membrane)) | Undecaprenyl phosphate-4-amino-4-deoxy-L-arabinose + Heptosyl-glucosyl-heptosyl-heptosyl-kdo2-lipidA → Undecaprenyl phosphate + 4-Amino-4-deoxy-L-arabinose modified core oligosaccharide lipid A (G. metallireducens, variant 1) | periplasm | - | WP_013292648.1 | -
G. metallireducens core lipid A transport via ABC system (periplasm to extracellular) | ATP [cytosol] + H2O [cytosol] + 4-Amino-4-deoxy-L-arabinose modified core oligosaccharide lipid A (G. metallireducens, variant 1) [periplasm] → ADP [cytosol] + H+ [cytosol] + Phosphate [cytosol] + 4-Amino-4-deoxy-L-arabinose modified core oligosaccharide lipid A (G. metallireducens, variant 1) [extracellular space] | several | - | - | -
Undecaprenyl phosphate transport (cytoplasm to periplasm) | Undecaprenyl phosphate [periplasm] → Undecaprenyl phosphate [cytosol] | several | - | - | -
Galactosyltransferase LPS O antigen biosynthesis | Undecaprenyl phosphate + UDPgalactose → UMP + Undecaprenyl-diphosphate-galactose | cytosol | - | - | -
Rhamnosyl transferase LPS O antigen biosynthesis | DTDP-L-rhamnose + Undecaprenyl-diphosphate-galactose → DTDP + H+ + Undecaprenyl-diphosphate-galactose-rhamnose | cytosol | - | - | -
Mannosyl transferase LPS O antigen biosynthesis | GDP-D-mannose + Undecaprenyl-diphosphate-galactose-rhamnose → GDP + H+ + Undecaprenyl-diphosphate-galactose-rhamnose-mannose | cytosol | - | - | -
Abequosyl transferase LPS O antigen biosynthesis | Undecaprenyl-diphosphate-galactose-rhamnose-mannose + CDP-abequose → CDP + H+ + Undecaprenyl diphosphate galactose-rhamnose-mannose-abequose | cytosol | - | - | -
Undecaprenyl phosphate-L-Ara4FN transferase | Undecaprenyl phosphate + Uridine 5''-diphospho-{beta}-4-deoxy-4-formamido-L-arabinose → Undecaprenyl phosphate-4-amino-4-formyl-L-arabinose + UDP | cytosol | - | WP_013292652.1 | -
Undecaprenyl phosphate-L-Ara4FN formylase | H2O + Undecaprenyl phosphate-4-amino-4-formyl-L-arabinose → Formate + Undecaprenyl phosphate-4-amino-4-deoxy-L-arabinose | cytosol | - | WP_013292655.1 | -
Transport (cytoplasm to periplasm) | Undecaprenyl phosphate-4-amino-4-deoxy-L-arabinose [cytosol] → Undecaprenyl phosphate-4-amino-4-deoxy-L-arabinose [periplasm] | several | - | - | -
Lipid A transport via ABC system (periplasm) | ATP [cytosol] + H2O [cytosol] + KDO(2)-lipid (A) [cytosol] → ADP [cytosol] + H+ [cytosol] + Phosphate [cytosol] + KDO(2)-lipid (A) [periplasm] | several | - | WP_013292303.1 or WP_013293563.1 | -
Lipid A transport via vector (periplasm to extracellular) | KDO(2)-lipid (A) [periplasm] → KDO(2)-lipid (A) [extracellular space] | several | - | - | -
Endotoxin Synthesis (palmitoleoyl ACP) | Cis-hexadec-9-enoyl-[acyl-carrier protein] (n-C16:1) + KDO(2)-lipid IV(A) → Acyl carrier protein + KDO(2)-lipid IV(A) with palmitoleoyl | cytosol | - | WP_013294556.1 or WP_013294557.1 | -
Endotoxin Synthesis (myristoyl transferase) | KDO(2)-lipid IV(A) with palmitoleoyl + Myristoyl-ACP (n-C14:0ACP) → Acyl carrier protein + Cold adapted KDO(2)-lipid (A) | cytosol | - | - | -
Lipid (cold) A transport via ABC system (periplasm) | ATP [cytosol] + H2O [cytosol] + Cold adapted KDO(2)-lipid (A) [cytosol] → ADP [cytosol] + H+ [cytosol] + Phosphate [cytosol] + Cold adapted KDO(2)-lipid (A) [periplasm] | several | - | WP_013292303.1 | -
Cold lipid A transport via vector (periplasm to extracellular) | Cold adapted KDO(2)-lipid (A) [periplasm] → Cold adapted KDO(2)-lipid (A) [extracellular space] | several | - | - | -
Sedoheptulose 7-phosphate isomerase | Sedoheptulose 7-phosphate → D-Glycero-D-manno-heptose 7-phosphate | cytosol | 5.3.1.28 | WP_013294788.1 | -
D-glycero-D-manno-heptose 7-phosphate kinase | ATP + D-Glycero-D-manno-heptose 7-phosphate → ADP + D-Glycero-D-manno-heptose 1,7-bisphosphate + H+ | cytosol | - | WP_013293118.1 or WP_041938065.1 or WP_041938110.1 | -
D-glycero-D-manno-heptose 1,7-bisphosphate phosphatase | D-Glycero-D-manno-heptose 1,7-bisphosphate + H2O → D-Glycero-D-manno-heptose 1-phosphate + Phosphate | cytosol | - | - | -
D-glycero-D-manno-hepose 1-phosphate adenyltransferase | ATP + D-Glycero-D-manno-heptose 1-phosphate + H+ → ADP-D-glycero-D-manno-heptose + Diphosphate | cytosol | 2.7.7.70 | WP_013293118.1 or WP_041938065.1 or WP_041938110.1 | -
ADP-D-glycero-D-manno-heptose epimerase | ADP-D-glycero-D-manno-heptose → ADP-L-glycero-D-manno-heptose | cytosol | 5.1.3.20 | WP_013293119.1 | -
UDP-glucuronate C-4'' decarboxylase | NAD+ + UDP-D-glucuronate → CO2 + NADH + UDP-4-keto-pyranose | cytosol | 1.1.1.305 | WP_013292654.1 | -
UDP-4''-ketopentose:UDP-4-amino-4-deoxy-L-arabinose aminotransferase | L-Glutamate + UDP-4-keto-pyranose ⇌ 2-Oxoglutarate + Uridine 5''-diphospho-{beta}-4-deoxy-4-amino-L-arabinose | cytosol | 2.6.1.87 | WP_013292650.1 | -
UDP-L-Ara4N formyltransferase | 10-Formyltetrahydrofolate + Uridine 5''-diphospho-{beta}-4-deoxy-4-amino-L-arabinose → H+ + 5,6,7,8-Tetrahydrofolate + Uridine 5''-diphospho-{beta}-4-deoxy-4-formamido-L-arabinose | cytosol | 2.1.2.13 | WP_013292653.1 | -